# Hedgehog signaling pathway - Carettochelys insculpta (pitted-shelled turtle)
KEGG pathway ciz04340
Organism: Carettochelys insculpta (pitted-shelled turtle) (Eukaryotes > Animals > Reptiles > Testudines)
Genes are placed on KEGG's reference pathway by orthology. The organism may not use every step.
Only part of this genome's gene assignments is listed here.
Class: Environmental Information Processing > Signal transduction

The Hedgehog (Hh) signaling pathway has numerous roles in the control of cell proliferation, tissue patterning, stem cell maintenance and development. The primary cilium is an important center for transduction of the Hedgehog signal in vertebrates. In Hh's absence, the Ptch receptor localizes to the cilium, where it inhibits Smo activation. Gli proteins are phosphorylated by PKA, CKI and GSK3B and partially degraded into truncated Gli repressor form (GliR) that suppresses Hh target gene transcription in the nucleus. In Hh's presence, Ptch disappears from the cilium, and activated Smo contributes to the translocation of the protein complex Gli, Sufu, Kif7 to ciliary tip, where Gli dissociates from the negative regulator Sufu. The production of Gli activator form (GliA) occurs and the increased nuclear accumulation of GliA results in activation transcription of Hh target genes.

Interactions and regulation (reference wiring, genes placed by orthology):
- PTCH1/PTCH2 inhibits SMO.
- IHH/SHH binds DISP1.
- IQCE binds the complex of EFCAB7 + EVC/EVC2.
- The complex of ARRB1/ARRB2 + KIF3A activates GLI1/GLI2/GLI3.
- GLI1/GLI2/GLI3 binds SUFU and KIF7.
- KIF3A binds ARRB1/ARRB2.
- 3',5'-Cyclic AMP activates PRKACA/PRKACB.
- PRKACA/PRKACB binds CSNK1A1 group (CSNK1A1, CSNK1G2, CSNK1G3, CSNK1G1, CSNK1D, CSNK1E) and GSK3B.
- PRKACA/PRKACB activates GLI1/GLI2/GLI3 by phosphorylation.
- HHIP inhibits IHH/SHH.
- IHH/SHH activates PTCH1/PTCH2 and LRP2/BOC/CDON.
- PTCH1/PTCH2 binds LRP2/BOC/CDON.
- MEGF8 inhibits SMO.
- MGRN1 inhibits SMO.
- MOSMO inhibits SMO.
- EVC/EVC2 binds SMO.
- SMO inhibits PRKACA/PRKACB.
- SMO binds ARRB1/ARRB2.
- GRK2/GRK3 binds CSNK1A1 group.
- GRK2/GRK3 activates SMO.
- CSNK1A1 group activates SMO by phosphorylation.
- GLI1/GLI2/GLI3 represses expression of GLI1/GLI2/GLI3, PTCH1/PTCH2, HHIP, CCND1/CCND2 and BCL2.
- CUL1 binds BTRC/FBXW11.
- The complex of CUL1 + BTRC/FBXW11 ubiquitinates GLI1/GLI2/GLI3.
- SMURF1/SMURF2 ubiquitinates PTCH1/PTCH2.
- The complex of CUL3 + SPOP/SPOPL ubiquitinates SUFU.
- CUL3 binds SPOP/SPOPL.
- The complex of SPOP/SPOPL + CUL3 ubiquitinates GLI1/GLI2/GLI3.
- GLI1/GLI2/GLI3 induces expression of GLI1/GLI2/GLI3, PTCH1/PTCH2, HHIP, CCND1/CCND2 and BCL2.

Genes:
- GRK2 (142014863): (RefSeq) beta-adrenergic receptor kinase 1 [K00910; EC 2.7.11.15]
- GRK3 (142022800): (RefSeq) G protein-coupled receptor kinase 3 isoform X1 [K00910; EC 2.7.11.15]
- BCL2 (142009557): apoptosis regulator Bcl-2 [K02161]
- GSK3B (142016535): (RefSeq) glycogen synthase kinase-3 beta isoform X1 [K03083; EC 2.7.11.26]
- CUL1 (142009676): cullin-1 [K03347]
- BTRC (142015618): F-box/WD repeat-containing protein 1A isoform X1 [K03362]
- FBXW11 (142021064): F-box/WD repeat-containing protein 11 isoform X1 [K03362]
- CUL3 (142018423): cullin-3 [K03869]
- PRKACA (142002960): (RefSeq) cAMP-dependent protein kinase catalytic subunit alpha isoform X1 [K04345; EC 2.7.11.11]
- PRKACB (142017429): (RefSeq) cAMP-dependent protein kinase catalytic subunit beta isoform X1 [K04345; EC 2.7.11.11]
- ARRB1 (142001037): beta-arrestin [K04439]
- ARRB2 (142005625): beta-arrestin [K04439]
- CCND1 (142014598): G1/S-specific cyclin-D1 [K04503]
- SMURF1 (142021550): E3 ubiquitin-protein ligase SMURF1 isoform X1 [K04678; EC 2.3.2.26]
- SMURF2 (142023511): E3 ubiquitin-protein ligase SMURF2 isoform X1 [K04678; EC 2.3.2.26]
- PTCH1 (142013561): patched 1 [K06225]
- SMO (142001001): smoothened [K06226]
- SUFU (142015606): (RefSeq) suppressor of fused homolog isoform X1 [K06229]
- GLI3 (142009688): zinc finger protein GLI3 [K06230]
- HHIP (142012104): hedgehog interacting protein [K06231]
- LRP2 (142016745): low density lipoprotein-related protein 2 [K06233]
- CSNK1A1 (142021110): (RefSeq) casein kinase I isoform X1 [K08957; EC 2.7.11.1]
- CSNK1G2 (142002190): (RefSeq) casein kinase I isoform X1 [K08958; EC 2.7.11.1]
- CSNK1G3 (142013522): (RefSeq) casein kinase I isoform X1 [K08958; EC 2.7.11.1]
- CSNK1G1 (142019423): (RefSeq) casein kinase I isoform X1 [K08958; EC 2.7.11.1]
- CSNK1D (142023725): (RefSeq) casein kinase I isoform X1 [K08959; EC 2.7.11.1]
- CSNK1E (142020803): (RefSeq) casein kinase I [K08960; EC 2.7.11.1]
- CCND2 (142017771): G1/S-specific cyclin-D2 [K10151]
- KIF3A (142021186): (RefSeq) kinesin-like protein KIF3A isoform X1 [K10394]
- SPOP (142002806): speckle-type POZ protein [K10523]
- SPOPL (142017073): speckle-type POZ protein [K10523]
- MGRN1 (142021519): E3 ubiquitin-protein ligase MGRN1 isoform X1 [K10604; EC 2.3.2.27]
- PTCH2 (142017494): patched 2 [K11101]
- SHH (142008121): sonic hedgehog [K11988]
- IHH (142016825): indian hedgehog [K11989]
- GLI1 (142003248): zinc finger protein GLI1 [K16797]
- GLI2 (142016878): zinc finger protein GLI2 [K16798]
- KIF7 (142019437): kinesin family member 7 [K18806]
- EVC (142012391): (RefSeq) evC complex member EVC isoform X1 [K19605]
- EVC2 (142012390): (RefSeq) limbin isoform X1 [K19608]
- BOC (142016018): brother of CDO [K20020]
- CDON (142001690): cell adhesion molecule-related/down-regulated by oncogenes [K20033]
- MOSMO (142021555): modulator of smoothened protein [K23663]
- MEGF8 (142003956): multipile epidermal growth factor-like domains protein 8 [K23664]
- EFCAB7 (142017522): (RefSeq) EF-hand calcium-binding domain-containing protein 7 isoform X1 [K23852]
- IQCE (142021823): (RefSeq) IQ domain-containing protein E [K24677]
- HHATL (142008953): protein-cysteine N-palmitoyltransferase HHAT-like protein [K24679]
- DISP1 (142011072): protein dispatched 1 [K24680]
